DNA replication - Streptomyces venezuelae
KEGG pathway sve03030
Organism: Streptomyces venezuelae (Prokaryotes > Bacteria > Actinomycetota > Streptomyces)
Projected from a reference pathway through KEGG orthologs, so not all of it need apply to this organism.
Class: Genetic Information Processing > Replication and repair

A complex network of interacting proteins and enzymes is required for DNA replication. Generally, DNA replication follows a multistep enzymatic pathway. At the DNA replication fork, a DNA helicase (DnaB or MCM complex) precedes the DNA synthetic machinery and unwinds the duplex parental DNA in cooperation with the SSB or RPA. On the leading strand, replication occurs continuously in a 5 to 3 direction, whereas on the lagging strand, DNA replication occurs discontinuously by synthesis and joining of short Okazaki fragments. In prokaryotes, the leading strand replication apparatus consists of a DNA polymerase (pol III core), a sliding clamp (beta), and a clamp loader (gamma delta complex). The DNA primase (DnaG) is needed to form RNA primers. Normally, during replication of the lagging-strand DNA template, an RNA primer is removed either by an RNase H or by the 5 to 3 exonuclease activity of DNA pol I, and the DNA ligase joins the Okazaki fragments. In eukaryotes, three DNA polymerases (alpha, delta, and epsilon) have been identified. DNA primase forms a permanent complex with DNA polymerase alpha. PCNA and RFC function as a clamp and a clamp loader. FEN 1 and RNase H1 remove the RNA from the Okazaki fragments and DNA ligase I joins the DNA.

## Genes
* SVEN_1136: putative DNA polymerase III [K02342; EC 2.7.7.7]
* SVEN_1473: DNA polymerase III epsilon subunit [K02342; EC 2.7.7.7]
* SVEN_5902: putative DNA polymerase III epsilon subunit [K02342; EC 2.7.7.7]
* SVEN_1718: DNA polymerase III alpha subunit [K02337; EC 2.7.7.7]
* SVEN_3823: DNA polymerase III subunits gamma and tau [K02343; EC 2.7.7.7]
* SVEN_3302: DNA polymerase III delta prime subunit [K02341; EC 2.7.7.7]
* SVEN_2343: DNA polymerase III delta subunit [K02340; EC 2.7.7.7]
* SVEN_3655: DNA polymerase III beta subunit [K02338; EC 2.7.7.7]
* SVEN_5217: DNA polymerase III beta subunit [K02338; EC 2.7.7.7]
* SVEN_3688: Replicative DNA helicase [K02314; EC 5.6.2.3]
* SVEN_2256: DNA primase [K02316; EC 2.7.7.101]
* SVEN_2470: single-strand binding protein [K03111]
* SVEN_3683: Single-stranded DNA-binding protein [K03111]
* SVEN_0206: Ribonuclease HI [K03469; EC 3.1.26.4]
* SVEN_1994: Phosphoglycerate mutase family [K22316; EC 3.1.26.4, 3.1.3.73]
* SVEN_5490: Ribonuclease HII [K03470; EC 3.1.26.4]
* SVEN_1631: DNA polymerase I [K02335; EC 2.7.7.7]
* SVEN_5164: DNA ligase [K01972; EC 6.5.1.2]
